A KEGG organism pathway
Organism: Stereum hirsutum (Eukaryotes > Fungi > Basidiomycetes > Agaricomycetes)
Genes are placed on KEGG's reference pathway by orthology. The organism may not use every step.

[Reaction sequence 1 (genes listed for only part of it)]
1. 1-Phosphatidyl-D-myo-inositol => 1-Phosphatidyl-1D-myo-inositol 4-phosphate. ATP + 1-Phosphatidyl-D-myo-inositol <=> ADP + 1-Phosphatidyl-1D-myo-inositol 4-phosphate (R03361, EC 2.7.1.67). Catalysed by phosphatidylinositol 4-kinase A: STEHIDRAFT_51428; phosphatidylinositol 4-kinase type 2: STEHIDRAFT_86598; phosphatidylinositol 4-kinase B: STEHIDRAFT_74548.
2. 1-Phosphatidyl-1D-myo-inositol 4-phosphate => 1-Phosphatidyl-D-myo-inositol 4,5-bisphosphate. ATP + 1-Phosphatidyl-1D-myo-inositol 4-phosphate <=> ADP + 1-Phosphatidyl-D-myo-inositol 4,5-bisphosphate (R03469, EC 2.7.1.68). Catalysed by 1-phosphatidylinositol-4-phosphate 5-kinase: STEHIDRAFT_94360.
3. 1-Phosphatidyl-D-myo-inositol 4,5-bisphosphate => D-myo-Inositol 1,4,5-trisphosphate. 1-Phosphatidyl-D-myo-inositol 4,5-bisphosphate + H2O <=> D-myo-Inositol 1,4,5-trisphosphate + 1,2-Diacyl-sn-glycerol (R03435, EC 3.1.4.11). Catalysed by phosphatidylinositol phospholipase C, delta: STEHIDRAFT_146709, STEHIDRAFT_99869.
4. D-myo-Inositol 1,4,5-trisphosphate => 1D-myo-Inositol 1,3,4,5-tetrakisphosphate. Reaction R03433. No gene is listed for this step.

[Reaction sequence 2 (genes listed for only part of it)]
1. 1D-myo-Inositol 1,3,4-trisphosphate => 1D-myo-Inositol 1,3,4,6-tetrakisphosphate. Reaction R03429. No gene is listed for this step.
2. 1D-myo-Inositol 1,3,4,6-tetrakisphosphate => 1D-myo-Inositol 1,3,4,5,6-pentakisphosphate. ATP + 1D-myo-Inositol 1,3,4,6-tetrakisphosphate <=> ADP + 1D-myo-Inositol 1,3,4,5,6-pentakisphosphate (R03478, EC 2.7.1.140). Catalysed by inositol-polyphosphate multikinase: STEHIDRAFT_151241.
3. 1D-myo-Inositol 1,3,4,5,6-pentakisphosphate => Phytic acid. Phytic acid + ADP <=> 1D-myo-Inositol 1,3,4,5,6-pentakisphosphate + ATP (R05202, EC 2.7.1.158). Catalysed by inositol-pentakisphosphate 2-kinase: STEHIDRAFT_74060.

[Further reactions]
  1D-myo-Inositol 3-phosphate => myo-Inositol. 1D-myo-Inositol 3-phosphate + H2O <=> myo-Inositol + Orthophosphate (R01187, EC 3.1.3.25). Catalysed by myo-inositol-1(or 4)-monophosphatase: STEHIDRAFT_141080.
  1-Phosphatidyl-D-myo-inositol => Inositol 1-phosphate. 1-Phosphatidyl-D-myo-inositol + H2O <=> Inositol 1-phosphate + 1,2-Diacyl-sn-glycerol (R03332, EC 3.1.4.11, 4.6.1.13). Catalysed by 1-phosphatidylinositol phosphodiesterase: STEHIDRAFT_102395, STEHIDRAFT_52122; phosphatidylinositol phospholipase C, delta: STEHIDRAFT_146709, STEHIDRAFT_99869.
  Inositol 1-phosphate => myo-Inositol. Inositol 1-phosphate + H2O <=> myo-Inositol + Orthophosphate (R01185, EC 3.1.3.25). Catalysed by myo-inositol-1(or 4)-monophosphatase: STEHIDRAFT_141080.
  3-Oxopropanoate => Acetyl-CoA. 3-Oxopropanoate + CoA + NAD+ <=> Acetyl-CoA + CO2 + NADH + H+ (R00705, EC 1.2.1.18, 1.2.1.27). Catalysed by malonate-semialdehyde dehydrogenase (acetylating) / methylmalonate-semialdehyde dehydrogenase: STEHIDRAFT_117229.
  3-Oxopropanoate => Acetyl-CoA. 3-Oxopropanoate + CoA + NADP+ <=> Acetyl-CoA + CO2 + NADPH + H+ (R00706, EC 1.2.1.18). Catalysed by malonate-semialdehyde dehydrogenase (acetylating) / methylmalonate-semialdehyde dehydrogenase: STEHIDRAFT_117229.
  Glycerone phosphate => D-Glyceraldehyde 3-phosphate. D-Glyceraldehyde 3-phosphate <=> Glycerone phosphate (R01015, EC 5.3.1.1). Catalysed by triosephosphate isomerase (TIM): STEHIDRAFT_100653.
  myo-Inositol => D-Glucuronate. myo-Inositol + Oxygen <=> D-Glucuronate + H2O (R01184, EC 1.13.99.1). Catalysed by inositol oxygenase: STEHIDRAFT_76150.
  myo-Inositol => 1-Phosphatidyl-D-myo-inositol. CDP-diacylglycerol + myo-Inositol <=> CMP + 1-Phosphatidyl-D-myo-inositol (R01802, EC 2.7.8.11). Catalysed by CDP-diacylglycerol--inositol 3-phosphatidyltransferase: STEHIDRAFT_119206.
  1-Phosphatidyl-D-myo-inositol => 1-Phosphatidyl-1D-myo-inositol 3-phosphate. ATP + 1-Phosphatidyl-D-myo-inositol <=> ADP + 1-Phosphatidyl-1D-myo-inositol 3-phosphate (R03362, EC 2.7.1.137). Catalysed by phosphatidylinositol 3-kinase: STEHIDRAFT_97144.
  1-Phosphatidyl-1D-myo-inositol 3-phosphate => 1-Phosphatidyl-D-myo-inositol. 1-Phosphatidyl-1D-myo-inositol 3-phosphate + H2O <=> 1-Phosphatidyl-D-myo-inositol + Orthophosphate (R03363, EC 3.1.3.67). Catalysed by phosphatidylinositol-3,4,5-trisphosphate 3-phosphatase and dual-specificity protein phosphatase PTEN: STEHIDRAFT_171685.
  Phosphatidylinositol-3,4,5-trisphosphate => 1-Phosphatidyl-D-myo-inositol 4,5-bisphosphate. Phosphatidylinositol-3,4,5-trisphosphate + H2O <=> 1-Phosphatidyl-D-myo-inositol 4,5-bisphosphate + Orthophosphate (R04513, EC 3.1.3.67). Catalysed by phosphatidylinositol-3,4,5-trisphosphate 3-phosphatase and dual-specificity protein phosphatase PTEN: STEHIDRAFT_171685.
  1-Phosphatidyl-D-myo-inositol 4,5-bisphosphate => 1-Phosphatidyl-1D-myo-inositol 4-phosphate. 1-Phosphatidyl-D-myo-inositol 4,5-bisphosphate + H2O <=> 1-Phosphatidyl-1D-myo-inositol 4-phosphate + Orthophosphate (R04404, EC 3.1.3.36). Catalysed by inositol polyphosphate 5-phosphatase INPP5B/F: STEHIDRAFT_117834; synaptojanin: STEHIDRAFT_76602.
  1-Phosphatidyl-1D-myo-inositol 3-phosphate => 1-Phosphatidyl-1D-myo-inositol 3,5-bisphosphate. ATP + 1-Phosphatidyl-1D-myo-inositol 3-phosphate <=> ADP + 1-Phosphatidyl-1D-myo-inositol 3,5-bisphosphate (R05802, EC 2.7.1.150). Catalysed by 1-phosphatidylinositol-3-phosphate 5-kinase: STEHIDRAFT_143737, STEHIDRAFT_81596.
  1-Phosphatidyl-1D-myo-inositol 3,5-bisphosphate => 1-Phosphatidyl-1D-myo-inositol 5-phosphate. 1-Phosphatidyl-1D-myo-inositol 3,5-bisphosphate + H2O <=> 1-Phosphatidyl-1D-myo-inositol 5-phosphate + Orthophosphate (R10928, EC 3.1.3.95). Catalysed by myotubularin-related protein 6/7/8: STEHIDRAFT_73786.
  Phosphatidylinositol-3,4,5-trisphosphate => 1-Phosphatidyl-1D-myo-inositol 3,4-bisphosphate. Phosphatidylinositol-3,4,5-trisphosphate + H2O <=> 1-Phosphatidyl-1D-myo-inositol 3,4-bisphosphate + Orthophosphate (R09827, EC 3.1.3.36). Catalysed by inositol polyphosphate 5-phosphatase INPP5B/F: STEHIDRAFT_117834; synaptojanin: STEHIDRAFT_76602.
  1-Phosphatidyl-1D-myo-inositol 3,5-bisphosphate => 1-Phosphatidyl-1D-myo-inositol 3-phosphate. 1-Phosphatidyl-1D-myo-inositol 3,5-bisphosphate + H2O <=> 1-Phosphatidyl-1D-myo-inositol 3-phosphate + Orthophosphate (R12124, EC 3.1.3.-). Catalysed by phosphatidylinositol 3,5-bisphosphate 5-phosphatase: STEHIDRAFT_46348.
  1-Phosphatidyl-1D-myo-inositol 4-phosphate => 1-Phosphatidyl-D-myo-inositol. 1-Phosphatidyl-1D-myo-inositol 4-phosphate + H2O <=> 1-Phosphatidyl-D-myo-inositol + Orthophosphate (R11680, EC 3.1.3.-). Catalysed by phosphatidylinositol 4-phosphatase: STEHIDRAFT_149001; phosphatidylinositol 4-phosphatase: STEHIDRAFT_166235.
  myo-Inositol 4-phosphate => myo-Inositol. myo-Inositol 4-phosphate + H2O <=> myo-Inositol + Orthophosphate (R01186, EC 3.1.3.25). Catalysed by myo-inositol-1(or 4)-monophosphatase: STEHIDRAFT_141080.
  D-myo-Inositol 1,4,5-trisphosphate => 1D-myo-Inositol 1,4,5,6-tetrakisphosphate. ATP + D-myo-Inositol 1,4,5-trisphosphate <=> ADP + 1D-myo-Inositol 1,4,5,6-tetrakisphosphate (R05800, EC 2.7.1.151). Catalysed by inositol-polyphosphate multikinase: STEHIDRAFT_151241.
  1D-myo-Inositol 1,4,5,6-tetrakisphosphate => 1D-myo-Inositol 1,3,4,5,6-pentakisphosphate. ATP + 1D-myo-Inositol 1,4,5,6-tetrakisphosphate <=> ADP + 1D-myo-Inositol 1,3,4,5,6-pentakisphosphate (R05801, EC 2.7.1.151). Catalysed by inositol-polyphosphate multikinase: STEHIDRAFT_151241.
  D-Glucose 6-phosphate <=> 1D-myo-Inositol 3-phosphate (R07324, EC 5.5.1.4). Catalysed by myo-inositol-1-phosphate synthase: STEHIDRAFT_105174.

Name of this pathway: Inositol phosphate metabolism - Stereum hirsutum
KEGG pathway shs00562
Class: Metabolism > Carbohydrate metabolism
